Pathway: Styrene degradation - Mycolicibacterium boenickei
KEGG pathway mbok00643
Organism: Mycolicibacterium boenickei (Prokaryotes > Bacteria > Actinomycetota > Mycolicibacterium)
Derived from the reference map by orthology, which does not show that the pathway is active here.
Class: Metabolism > Xenobiotics biodegradation and metabolism

Reactions
- Homogentisate => 4-Maleylacetoacetate. Homogentisate + Oxygen <=> 4-Maleylacetoacetate (R02519, EC 1.13.11.5). Catalysed by homogentisate 1,2-dioxygenase: hmgA_1 (MBOE_42670), hmgA_2 (MBOE_54370).
- 4-Fumarylacetoacetate => Fumarate + Acetoacetate. Acetoacetate + Fumarate <=> 4-Fumarylacetoacetate + H2O (R01364, EC 3.7.1.2). Catalysed by fumarylacetoacetase: MBOE_42660.
- Acrylamide => Acrylic acid. Acrylic acid + Ammonia <=> Acrylamide + H2O (R05551, EC 3.5.1.4). Catalysed by amidase: MBOE_16100, MBOE_34790, MBOE_41630, amiE_1 (MBOE_42630), MBOE_50420, amiE_2 (MBOE_61320).
- 2-Phenylacetamide => Phenylacetic acid. 2-Phenylacetamide + H2O <=> Phenylacetic acid + Ammonia (R02540, EC 3.5.1.4). Catalysed by amidase: MBOE_16100, MBOE_34790, MBOE_41630, amiE_1, MBOE_50420, amiE_2.
